Organism: Marvinbryantia formatexigens DSM 14469. Proteins placed by automatic annotation (unreviewed entries).

Member: phosphate propanoyltransferase (EC 2.3.1.222). Genes: BRYFOR_05245 (C6L9F5), BRYFOR_07169 (C6LEW8)
  propanoyl-CoA + phosphate = propanoyl phosphate + CoA [RHEA:28046]

Pathway: 1,2-propanediol degradation (polyol metabolism) in Marvinbryantia formatexigens DSM 14469.
